CRISPR-Cas system in Actinopolyspora erythraea YIM 90600

Genome GCF_002263515.1 (Actinomycetota); 10 of 46 orthologous groups present.

- Cas3, CRISPR-Cas type I system-associated endonuclease/helicase Cas3 (COG1203): CDG81_RS13045 (WP_084134096.1, 831 aa), CDG81_RS17975 (WP_084134328.1, 855 aa), CDG81_RS23825 (WP_198319415.1, 1495 aa)
- Csm3, CRISPR-Cas system type III CSM-effector complex subunit Csm3, RAMP superfamily Cas7 group (COG1337): CDG81_RS03910 (WP_043575602.1, 446 aa), CDG81_RS03920 (WP_043575597.1, 185 aa), CDG81_RS03930 (WP_043575593.1, 691 aa)
- Cas10, CRISPR/Cas system-associated protein Cas10, large subunit of type III CRISPR-Cas systems, contains HD superfamily nuclease domain (COG1353): CDG81_RS03925 (WP_043575595.1, 464 aa)
- Cas1, CRISPR-Cas system-associated integrase Cas1 (COG1518): CDG81_RS18005 (WP_198319357.1, 323 aa)
- Cas5, CRISPR/Cas system-associated protein Cas5, RAMP superfamily (COG1688): CDG81_RS02005 (WP_043576217.1, 241 aa), CDG81_RS17995 (WP_043577893.1, 252 aa)
- Csa3, CRISPR-associated protein Csa3, CARF domain (COG3415): CDG81_RS11550 (WP_043573296.1, 316 aa)
- Cas6e, CRISPR-Cas system endoribonuclease Cas6e, RAMP superfamily (COG5934): CDG81_RS02000 (WP_043576628.1, 373 aa), CDG81_RS13065 (WP_043573711.1, 376 aa), CDG81_RS17990 (WP_157734739.1, 411 aa)
- Cas8e, CRISPR-Cas system type I-E effector complex large subunit Cas8e (COG5942): CDG81_RS13055 (WP_043573709.1, 559 aa), CDG81_RS17980 (WP_052428539.1, 516 aa), CDG81_RS23825 (WP_198319415.1, 1495 aa)
- Cse2gr11, CRISPR-Cas system type I-E effector complex small subunit Cse2 (COG5949): CDG81_RS01995 (WP_043576220.1, 219 aa), CDG81_RS13060 (WP_052428175.1, 189 aa), CDG81_RS17985 (WP_084134326.1, 175 aa)
- Csx10gr5, CRISPR-Cas system type II-D effector complex subunit Csx10, RAMP superfamily Cas5 group (COG5950): CDG81_RS03915 (WP_043575600.1, 406 aa)
Not found in this genome: Csm5 (COG1332), Cmr4 (COG1336), Cas2 (COG1343), Cmr1 (COG1367), Csm2 (COG1421), Cas4 (COG1468), Csx1 (COG1517), Csm4 (COG1567), Cas6 (COG1583), Cmr6 (COG1604), Cmr3 (COG1769), Cas7 (COG1857), Cas3 (COG2254), Cmr5 (COG3337), Cas9 (COG3513), Cas7 (COG3649), Csm6 (COG4006), Cas4 (COG4343), Cas6a (COG5551), Cas10d (COG5930), Cas12a (COG5931), Cas3f (COG5932), Cas5f (COG5933), Cas6f (COG5935), Cas7f (COG5936), Cas8a4 (COG5937), Cas8b1 (COG5938), Cas8b2 (COG5939), Cas8b3 (COG5940), Cas8c (COG5941), Cas8f (COG5943), Cas8g1 (COG5944), Csb1gr7 (COG5945), Csb5gr5 (COG5946), Csc1gr5 (COG5947), Csc2gr7 (COG5948)
